Protein homeostasis > ubiquitin-proteasome system > 26S proteasome > 19S regulatory particle > non-ATPase components > regulatory component RPN2
Avicennia marina, MapMan bin assignment (PLAZA 5.0)

Identifier: 19.2.5.2.2.2
Parent bin: Protein homeostasis > ubiquitin-proteasome system > 26S proteasome > 19S regulatory particle > non-ATPase components

Genes assigned to this bin (2):
- MSTRG.9820
- MSTRG.4212
